Amino acid metabolism > amino acid degradation > aromatic amino acids > aromatic-amino-acid aminotransferase
Zea mays, MapMan bin assignment (MapMan store resource 537)

Identifier: 4.6.8.1
Parent bin: Amino acid metabolism > amino acid degradation > aromatic amino acids

Genes assigned to this bin (2):
- LOC100285201 (LL-diaminopimelate aminotransferase)
- LOC100193293 (transaminase/ transferase)
